Pathway: Starch and sucrose metabolism - Dietzia cinnamea
KEGG pathway dcd00500
Organism: Dietzia cinnamea (Prokaryotes > Bacteria > Actinomycetota > Dietzia)
Projected from a reference pathway through KEGG orthologs, so not all of it need apply to this organism.
Only part of this genome's gene assignments is listed here.
Class: Metabolism > Carbohydrate metabolism

Trehalose biosynthesis, D-glucose-1P => trehalose (module M00565, partly present)
(1) D-Glucose 1-phosphate => ADP-glucose. ATP + D-Glucose 1-phosphate <=> Diphosphate + ADP-glucose (R00948, EC 2.7.7.27). Catalysed by glucose-1-phosphate adenylyltransferase: VYL96_09895.
(2) ADP-glucose => Amylose. Reaction R02421.
(3) Amylose <=> Starch (R02110, EC 2.4.1.18). Catalysed by 1,4-alpha-glucan branching enzyme: glgB (VYL96_09425).
(4) Starch => Maltodextrin. Starch + n H2O <=> (n+1) Maltodextrin (R11261, EC 3.2.1.68). Catalysed by isoamylase: glgX (VYL96_06450).
(5) Maltodextrin <=> 1-alpha-D-[(1->4)-alpha-D-Glucosyl](n-1)-alpha-D-glucopyranoside (R01824, EC 5.4.99.15). Catalysed by (1->4)-alpha-D-glucan 1-alpha-D-glucosylmutase: treY (VYL96_06445).
(6) 1-alpha-D-[(1->4)-alpha-D-Glucosyl](n-1)-alpha-D-glucopyranoside => alpha,alpha-Trehalose. 1-alpha-D-[(1->4)-alpha-D-Glucosyl](n-1)-alpha-D-glucopyranoside + H2O <=> alpha,alpha-Trehalose + Maltodextrin (R11256, EC 3.2.1.141). Catalysed by maltooligosyltrehalose trehalohydrolase: treZ (VYL96_06415).

Further reactions
- Starch => D-Glucose 1-phosphate. Starch + Orthophosphate <=> Amylose + D-Glucose 1-phosphate (R02111, EC 2.4.1.1). Catalysed by 4-alpha-glucanotransferase: malQ (VYL96_04035).
- D-Glucose 6-phosphate <=> D-Fructose 6-phosphate (R00771, EC 5.3.1.9). Catalysed by glucose-6-phosphate isomerase: pgi (VYL96_11390).
- alpha,alpha'-Trehalose 6-phosphate => alpha,alpha-Trehalose. alpha,alpha'-Trehalose 6-phosphate + H2O <=> alpha,alpha-Trehalose + Orthophosphate (R02778, EC 3.1.3.12). Catalysed by trehalose 6-phosphate phosphatase: otsB (VYL96_03010).
- D-Glucose 1-phosphate + ADP-glucose => alpha-Maltose 1-phosphate. ADP-glucose + D-Glucose 1-phosphate <=> ADP + alpha-Maltose 1-phosphate (R11530, EC 2.4.1.342). Catalysed by alpha-maltose-1-phosphate synthase: glgA (VYL96_09765).
- Starch <=> Dextrin + Maltose (R02112, EC 3.2.1.1). Catalysed by maltose alpha-D-glucosyltransferase / alpha-amylase: treS (VYL96_03135).
- Maltose <=> alpha,alpha-Trehalose (R01557, EC 5.4.99.16). Catalysed by maltose alpha-D-glucosyltransferase / alpha-amylase: treS.
- Maltose => D-Glucose + Amylose. Amylose + n D-Glucose <=> n Maltose (R05196, EC 2.4.1.25). Catalysed by 4-alpha-glucanotransferase: malQ.
- Maltodextrin => Maltose. Maltodextrin + H2O <=> Maltose (R11262, EC 3.2.1.1). Catalysed by maltose alpha-D-glucosyltransferase / alpha-amylase: treS.
